Organism: Secale cereale
Source: MapMan bin assignment (PLAZA 5.0)

Genes assigned to this bin (5):
GWHGASIY004066 GWHGASIY007476 GWHGASIY015050 GWHGASIY016287 GWHGASIY018088

MapMan bin: Protein homeostasis > ubiquitin-proteasome system > ubiquitin-fold protein conjugation > Cullin-based ubiquitylation complexes > SKP1-CUL1-FBX (SCF) E3 ubiquitin ligase complexes > F-BOX substrate adaptor activities > substrate adaptor (EDL)
Identifier: 19.2.2.8.1.4.2
Parent bin: Protein homeostasis > ubiquitin-proteasome system > ubiquitin-fold protein conjugation > Cullin-based ubiquitylation complexes > SKP1-CUL1-FBX (SCF) E3 ubiquitin ligase complexes > F-BOX substrate adaptor activities
